A KEGG organism pathway
Organism: Herbiconiux salviae (Prokaryotes > Bacteria > Actinomycetota > Herbiconiux)
Projected from a reference pathway through KEGG orthologs, so not all of it need apply to this organism.

[Reactions]
(6Z,9Z,12Z,15Z,18Z,21Z)-Tetracosahexaenoyl-CoA => (2E,6Z,9Z,12Z,15Z,18Z,21Z)-Tetracosaheptaenoyl-CoA. (6Z,9Z,12Z,15Z,18Z,21Z)-Tetracosahexaenoyl-CoA + Oxygen <=> (2E,6Z,9Z,12Z,15Z,18Z,21Z)-Tetracosaheptaenoyl-CoA + Hydrogen peroxide (R07934, EC 1.3.3.6). Catalysed by acyl-CoA oxidase: HL652_00355.
(6Z,9Z,12Z,15Z,18Z)-Tetracosapentaenoyl-CoA => (2E,6Z,9Z,12Z,15Z,18Z)-Tetracosahexaenoyl-CoA. (6Z,9Z,12Z,15Z,18Z)-Tetracosapentaenoyl-CoA + Oxygen <=> (2E,6Z,9Z,12Z,15Z,18Z)-Tetracosahexaenoyl-CoA + Hydrogen peroxide (R07950, EC 1.3.3.6). Catalysed by acyl-CoA oxidase: HL652_00355.
Palmitoyl-CoA => Hexadecanoic acid. Palmitoyl-CoA + H2O <=> CoA + Hexadecanoic acid (R01274, EC 3.1.2.2, 3.1.2.20, 3.1.2.-). Catalysed by acyl-CoA thioesterase I: HL652_16795; acyl-CoA thioesterase II: HL652_04540, HL652_21245.

This pathway is Biosynthesis of unsaturated fatty acids - Herbiconiux salviae.
KEGG pathway hea01040
Class: Metabolism > Lipid metabolism
